# Butanoate metabolism - Glossina fuscipes (tsetse fly)
KEGG pathway gfs00650
Organism: Glossina fuscipes (tsetse fly) (Eukaryotes > Animals > Insects > Diptera)
The steps and any description are KEGG's general ones. This genome's genes are matched to them by orthology.
Class: Metabolism > Carbohydrate metabolism

[GABA (gamma-Aminobutyrate) shunt (module M00027, complete in this genome)]
(1) L-Glutamate => 4-Aminobutanoate. L-Glutamate <=> 4-Aminobutanoate + CO2 (R00261, EC 4.1.1.15). Catalysed by glutamate decarboxylase: Gad1 (119631764).
(2) 4-Aminobutanoate <=> Succinate semialdehyde. 4-Aminobutanoate + 2-Oxoglutarate <=> Succinate semialdehyde + L-Glutamate (R01648, EC 2.6.1.19). Catalysed by 4-aminobutyrate aminotransferase / (S)-3-amino-2-methylpropionate transaminase: 119636231, 119641604.
(3) Succinate semialdehyde => Succinate. Succinate semialdehyde + NAD+ + H2O <=> Succinate + NADH + H+ (R00713, EC 1.2.1.24). Catalysed by succinate-semialdehyde dehydrogenase: 119634365, 119634366.

[Ketone body biosynthesis, acetyl-CoA => acetoacetate/3-hydroxybutyrate/acetone (module M00088, partly present)]
(1) Acetyl-CoA <=> Acetoacetyl-CoA. 2 Acetyl-CoA <=> CoA + Acetoacetyl-CoA (R00238, EC 2.3.1.9). Catalysed by acetyl-CoA C-acetyltransferase: Acat2 (119632571), Acat1 (119637104).
(2) Acetoacetyl-CoA + Acetyl-CoA => (S)-3-Hydroxy-3-methylglutaryl-CoA. (S)-3-Hydroxy-3-methylglutaryl-CoA + CoA <=> Acetyl-CoA + H2O + Acetoacetyl-CoA (R01978, EC 2.3.3.10). Catalysed by hydroxymethylglutaryl-CoA synthase: 119641635.
(3) (S)-3-Hydroxy-3-methylglutaryl-CoA => Acetoacetate + Acetyl-CoA. (S)-3-Hydroxy-3-methylglutaryl-CoA <=> Acetyl-CoA + Acetoacetate (R01360, EC 4.1.3.4). Catalysed by hydroxymethylglutaryl-CoA lyase: 119633536.
(4) Acetoacetate <=> (R)-3-Hydroxybutanoate. (R)-3-Hydroxybutanoate + NAD+ <=> Acetoacetate + NADH + H+ (R01361, EC 1.1.1.30). Catalysed by 3-hydroxybutyrate dehydrogenase: 119637123.
(5) From the product of step 3: Acetoacetate => Acetone. Reaction R01366. No gene is listed for this step.

[Further reactions]
  Acetoacetate <=> Acetoacetyl-CoA. Succinyl-CoA + Acetoacetate <=> Succinate + Acetoacetyl-CoA (R00410, EC 2.8.3.5). Catalysed by 3-oxoacid CoA-transferase: SCOT (119631375).
  Butanoyl-CoA => Crotonoyl-CoA. Butanoyl-CoA + FAD <=> FADH2 + Crotonoyl-CoA (R01175, EC 1.3.8.1). Catalysed by butyryl-CoA dehydrogenase: Arc42 (119639394).
  Crotonoyl-CoA <=> (S)-3-Hydroxybutanoyl-CoA. (S)-3-Hydroxybutanoyl-CoA <=> Crotonoyl-CoA + H2O (R03026, EC 4.2.1.17). Catalysed by enoyl-CoA hydratase: Echs1 (119644497); enoyl-CoA hydratase / long-chain 3-hydroxyacyl-CoA dehydrogenase: Mtpalpha (119633174).
  2-Oxoglutarate => 2-Hydroxyglutarate. 2-Hydroxyglutarate + FAD <=> 2-Oxoglutarate + FADH2 (R03534, EC 1.1.99.2). Catalysed by 2-hydroxyglutarate dehydrogenase: L2HGDH (119640624).

[Modules complete in this genome]
  GABA (gamma-Aminobutyrate) shunt (M00027)
